Organism: Saccharomyces pastorianus. Proteins placed by automatic annotation (unreviewed entries).

Sub-pathway: 2-oxobutanoate from L-threonine
Step 1 of 1: threonine ammonia-lyase (EC 4.3.1.19). Genes: ILV1_1 (GRS66_001423, A0A6C1DRD6), ILV1_2 (GRS66_007139, A0A6C1E650)
  L-threonine = 2-oxobutanoate + NH4(+) [RHEA:22108]

Sub-pathway: L-isoleucine from 2-oxobutanoate
Step 1 of 4: acetolactate synthase (EC 2.2.1.6). Genes: ILV2_1 (GRS66_004011, A0A6C1DXX5), ILV2_2 (GRS66_009915, A0A6C1EDS5)
  2 pyruvate + H(+) = (2S)-2-acetolactate + CO2 [RHEA:25249]
Step 2 of 4: ketol-acid reductoisomerase (NADP(+)) (EC 1.1.1.86); ketol-acid reductoisomerase [NAD(P)(+)] (EC 1.1.1.383). Genes: ILV5_1 (GRS66_003662, A0A6C1DXC8), ILV5_2 (GRS66_009561, A0A6C1ECV8)
  (2R)-2,3-dihydroxy-3-methylbutanoate + NADP(+) = (2S)-2-acetolactate + NADPH + H(+) [RHEA:22068]
  (2R,3R)-2,3-dihydroxy-3-methylpentanoate + NADP(+) = (S)-2-ethyl-2-hydroxy-3-oxobutanoate + NADPH + H(+) [RHEA:13493]
Step 3 of 4: dihydroxy-acid dehydratase (EC 4.2.1.9). Genes: ILV3_1 (GRS66_002807, A0A6C1DUC9)
  (2R)-2,3-dihydroxy-3-methylbutanoate = 3-methyl-2-oxobutanoate + H2O [RHEA:24809]
  (2R,3R)-2,3-dihydroxy-3-methylpentanoate = (S)-3-methyl-2-oxopentanoate + H2O [RHEA:27694]
Step 3 of 4: dihydroxy-acid dehydratase (EC 4.2.1.9). Genes: ILV3_2 (GRS66_008735, A0A6C1EB20)
  (2R,3R)-2,3-dihydroxy-3-methylpentanoate = (S)-3-methyl-2-oxopentanoate + H2O [RHEA:27694]
  (2R)-2,3-dihydroxy-3-methylbutanoate = 3-methyl-2-oxobutanoate + H2O [RHEA:24809]

Not placed at a step:
Other members. Genes: ILV6 (GRS66_006368, P78995)

Pathway: L-isoleucine biosynthesis (amino-acid biosynthesis) in Saccharomyces pastorianus.
